# Citrate cycle (TCA cycle) - Pendulispora brunnea
KEGG pathway pbru00020
Organism: Pendulispora brunnea (Prokaryotes > Bacteria > Myxococcota > Pendulispora)
The steps and any description are KEGG's general ones. This genome's genes are matched to them by orthology.
Only part of this genome's gene assignments is listed here.
Class: Metabolism > Carbohydrate metabolism

Citrate cycle, second carbon oxidation, 2-oxoglutarate => oxaloacetate (module M00011, complete in this genome)
1) 2-Oxoglutarate + Enzyme N6-(lipoyl)lysine => [Dihydrolipoyllysine-residue succinyltransferase] S-succinyldihydrolipoyllysine. Reaction R00621 then R03316 or R01700.
2) [Dihydrolipoyllysine-residue succinyltransferase] S-succinyldihydrolipoyllysine <=> Succinyl-CoA + Enzyme N6-(dihydrolipoyl)lysine. Reaction R02570.
3) Enzyme N6-(dihydrolipoyl)lysine <=> Enzyme N6-(lipoyl)lysine. Enzyme N6-(dihydrolipoyl)lysine + NAD+ <=> Enzyme N6-(lipoyl)lysine + NADH + H+ (R07618, EC 1.8.1.4). Catalysed by dihydrolipoyl dehydrogenase: lpdA (LZC95_24655).
* Alternative to steps 1-2: 2-Oxoglutarate <=> Succinyl-CoA. 2 Reduced ferredoxin + Succinyl-CoA + CO2 + 2 H+ <=> 2 Oxidized ferredoxin + 2-Oxoglutarate + CoA (R01197, EC 1.2.7.11, 1.2.7.3). Catalysed by 2-oxoglutarate/2-oxoacid ferredoxin oxidoreductase subunit beta: LZC95_06265.
4) Succinyl-CoA <=> Succinate. ATP + Succinate + CoA <=> ADP + Orthophosphate + Succinyl-CoA (R00405, EC 6.2.1.5). Catalysed by succinyl-CoA synthetase alpha subunit: sucD (LZC95_12305); succinyl-CoA synthetase beta subunit: sucC (LZC95_12300).
5) Succinate <=> Fumarate. Quinone + Succinate <=> Hydroquinone + Fumarate (R02164, EC 1.3.5.1). Catalysed by succinate dehydrogenase iron-sulfur subunit: LZC95_09895.
6) Fumarate <=> (S)-Malate. (S)-Malate <=> Fumarate + H2O (R01082, EC 4.2.1.2). Catalysed by fumarate hydratase, class II: fumC (LZC95_41205).
7) (S)-Malate <=> Oxaloacetate. (S)-Malate + NAD+ <=> Oxaloacetate + NADH + H+ (R00342, EC 1.1.1.37). Catalysed by malate dehydrogenase: mdh (LZC95_12295).

Citrate cycle, first carbon oxidation, oxaloacetate => 2-oxoglutarate (module M00010, complete in this genome)
1) Oxaloacetate + Acetyl-CoA <=> Citrate. Citrate + CoA <=> Acetyl-CoA + H2O + Oxaloacetate (R00351, EC 2.3.3.1). Catalysed by citrate synthase: LZC95_52805.
2) Citrate <=> Isocitrate. Citrate <=> cis-Aconitate + H2O (R01325, EC 4.2.1.3). Catalysed by aconitate hydratase A / 2-methylisocitrate dehydratase: acnA (LZC95_41200). Then: Isocitrate <=> cis-Aconitate + H2O (R01900, EC 4.2.1.3). Catalysed by aconitate hydratase A / 2-methylisocitrate dehydratase: acnA. Alternatively: Citrate <=> Isocitrate (R01324, EC 4.2.1.3). Catalysed by aconitate hydratase A / 2-methylisocitrate dehydratase: acnA.
3) Isocitrate => 2-Oxoglutarate. Isocitrate + NADP+ <=> Oxalosuccinate + NADPH + H+ (R01899, EC 1.1.1.42). Catalysed by isocitrate dehydrogenase: icd (LZC95_12290). Then: Oxalosuccinate <=> 2-Oxoglutarate + CO2 (R00268, EC 1.1.1.42). Catalysed by isocitrate dehydrogenase: icd. Alternatively: Isocitrate + NADP+ <=> 2-Oxoglutarate + CO2 + NADPH + H+ (R00267, EC 1.1.1.42). Catalysed by isocitrate dehydrogenase: icd.

Further reactions
* Pyruvate <=> Acetyl-CoA. 2 Reduced ferredoxin + Acetyl-CoA + CO2 + 2 H+ <=> 2 Oxidized ferredoxin + Pyruvate + CoA (R01196, EC 1.2.7.11). Catalysed by 2-oxoglutarate/2-oxoacid ferredoxin oxidoreductase subunit beta: LZC95_06265.
* Pyruvate + Thiamin diphosphate => 2-(alpha-Hydroxyethyl)thiamine diphosphate. Pyruvate + Thiamin diphosphate <=> 2-(alpha-Hydroxyethyl)thiamine diphosphate + CO2 (R00014, EC 1.2.4.1). Catalysed by pyruvate dehydrogenase E1 component subunit alpha: LZC95_20870; pyruvate dehydrogenase E1 component subunit beta: LZC95_16610.
* 2-(alpha-Hydroxyethyl)thiamine diphosphate + Enzyme N6-(lipoyl)lysine <=> [Dihydrolipoyllysine-residue acetyltransferase] S-acetyldihydrolipoyllysine + Thiamin diphosphate (R03270, EC 1.2.4.1). Catalysed by pyruvate dehydrogenase E1 component subunit alpha: LZC95_20870; pyruvate dehydrogenase E1 component subunit beta: LZC95_16610.

Modules complete in this genome
* Citrate cycle, first carbon oxidation, oxaloacetate => 2-oxoglutarate (M00010)
* Citrate cycle, second carbon oxidation, 2-oxoglutarate => oxaloacetate (M00011)
* Gluconeogenesis, oxaloacetate => fructose-6P (M00003)
